Organism: Hipposideros armiger. Proteins placed by automatic annotation (unreviewed entries).

Sub-pathway: 5-phospho-alpha-D-ribose 1-diphosphate from D-ribose 5-phosphate (route I)
Step 1 of 1: ribose-phosphate diphosphokinase (EC 2.7.6.1). Genes: PRPS2 (A0A8B7S2C3)
  D-ribose 5-phosphate + ATP = 5-phospho-alpha-D-ribose 1-diphosphate + AMP + H(+) [RHEA:15609]

Not placed at a step:
Other members. Genes: PRPS1L1 (A0A8B7RYQ0), PRPS1 (A0A8B7SX82)

Pathway: 5-phospho-alpha-D-ribose 1-diphosphate biosynthesis (metabolic intermediate biosynthesis) in Hipposideros armiger.
